Organism: Actinidia chinensis

Inferred computationally, by protein orthology, from the curated rice pathway; names of forms and residue numbers follow that pathway's proteins.

Steps in order:

(1) Adenosylmethionine decarboxylase
AdoMet => CO2 + dc-AdoMet
Location: cytosol
Catalysed by: CEY00_Acc10095, adenosylmethionine decarboxylase activity (EC 4.1.1.50)
Where:
  AdoMet = S-adenosyl-L-methionine zwitterion
  dc-AdoMet = S-adenosylmethioninaminium
Followed by: step 2
Leads on, in another pathway, to: Spermine synthase

(2) Spermidine synthase
Putrescine + dc-AdoMet => MTAD + SPM
Location: cytosol
Catalysed by: Homologues of spermidine synthase (LOC_OS06G33710.1), spermidine synthase activity (EC 2.5.1.16)
Where:
  Putrescine = 1,4-butanediammonium
  MTAD = 5'-S-methyl-5'-thioadenosine
  SPM = spermidine(3+)
  Homologues of spermidine synthase (LOC_OS06G33710.1) = any of CEY00_Acc03311, CEY00_Acc20294
Follows, from another pathway: N-carbamoylputrescine amidase

Participating genes (3): CEY00_Acc03311, CEY00_Acc10095, CEY00_Acc20294

Name of the pathway: Spermidine biosynthesis
Plant Reactome R-ACH-1119343; GO: spermidine biosynthetic process (GO:0008295)

Parent pathway: Amine and polyamine biosynthesis